One subsystem of EMBL GEMs Xylella taiwanensis PLS229, a genome-scale metabolic model of Xylella taiwanensis PLS229: 21 reactions and 16 genes.
The model file names no subsystems; reactions are grouped by the subsystem or pathway that their identifiers have in BiGG, VMH, KEGG or MetaCyc, so a group may be only a fragment of its pathway.

1. 3-deoxy -D-manno-octulosonic -acid 8-phosphate synthase, EC 2.5.1.55
   D-Arabinose 5-phosphate + H2O + Phosphoenolpyruvate → 3-Deoxy-D-manno-octulosonate 8-phosphate + Phosphate  (cytosol)
   Genes: kdsA [WP_038270707_1]

2. 3-deoxy-manno-octulosonate-8-phosphatase, EC 3.1.3.45
   H2O + 3-Deoxy-D-manno-octulosonate 8-phosphate → 3-Deoxy-D-manno-2-octulosonate + Phosphate  (cytosol)
   Genes: PLS229_RS08380 [WP_038272254_1]

3. 3-deoxy-manno-octulosonate cytidylyltransferase, EC 2.7.7.38
   CTP + 3-Deoxy-D-manno-2-octulosonate → CMP-3-deoxy-D-manno-octulosonate + Diphosphate  (cytosol)
   Genes: kdsB [WP_038270076_1]

4. 3-deoxy-D-manno-octulosonic acid transferase, EC 2.4.99.12
   CMP-3-deoxy-D-manno-octulosonate + 2,3,2'3'-Tetrakis(beta-hydroxymyristoyl)-D-glucosaminyl-1,6-beta-D-glucosamine 1,4'-bisphosphate → CMP + H+ + KDO-lipid IV(A)  (cytosol)
   Genes: waaA [WP_038271827_1]

5. 3-deoxy-D-manno-octulosonic acid transferase, EC 2.4.99.13
   CMP-3-deoxy-D-manno-octulosonate + KDO-lipid IV(A) → CMP + H+ + KDO(2)-lipid IV(A)  (cytosol)
   Genes: waaA [WP_038271827_1]

6. Endotoxin Synthesis (lauroyl transferase), EC 2.3.1.241
   Dodecanoyl-ACP (n-C12:0ACP) + KDO(2)-lipid IV(A) → Acyl carrier protein + KDO(2)-lipid IV(A) with laurate  (cytosol)
   Genes: PLS229_RS03915 [WP_038270698_1] or PLS229_RS00435 [WP_038271828_1]

7. UDP-N-acetylglucosamine acyltransferase, EC 2.3.1.129
   (R)-3-Hydroxytetradecanoyl-[acyl-carrier protein] + UDP-N-acetyl-D-glucosamine ⇌ Acyl carrier protein + UDP-3-O-(3-hydroxytetradecanoyl)-N-acetylglucosamine  (cytosol)
   Genes: lpxA [WP_038272431_1] or (acpP [WP_004083472_1] and lpxA [WP_038272431_1])

8. UDP-3-O-acetylglucosamine deacetylase, EC 3.5.1.108
   H2O + UDP-3-O-(3-hydroxytetradecanoyl)-N-acetylglucosamine → Acetate + UDP-3-O-(3-hydroxytetradecanoyl)-D-glucosamine  (cytosol)
   Genes: lpxC [WP_038269734_1]

9. UDP-3-O-(3-hydroxymyristoyl)glucosamine acyltransferase, EC 2.3.1.191
   (R)-3-Hydroxytetradecanoyl-[acyl-carrier protein] + UDP-3-O-(3-hydroxytetradecanoyl)-D-glucosamine → Acyl carrier protein + H+ + UDP-2,3-bis(3-hydroxytetradecanoyl)glucosamine  (cytosol)
   Genes: lpxD [WP_038272427_1]

10. Lipid A disaccaride synthase, EC 2.4.1.182
   2,3-Bis(3-hydroxytetradecanoyl)-beta-D-glucosaminyl 1-phosphate + UDP-2,3-bis(3-hydroxytetradecanoyl)glucosamine → H+ + Lipid A Disaccharide + UDP  (cytosol)
   Genes: lpxB [WP_051482370_1]

11. Tetraacyldisaccharide 4'kinase, EC 2.7.1.130
   ATP + Lipid A Disaccharide → ADP + H+ + 2,3,2'3'-Tetrakis(beta-hydroxymyristoyl)-D-glucosaminyl-1,6-beta-D-glucosamine 1,4'-bisphosphate  (cytosol)
   Genes: lpxK [WP_038272041_1]

12. UDP-sugar hydrolase, EC 3.6.1.54
   H2O + UDP-2,3-bis(3-hydroxytetradecanoyl)glucosamine → 2 H+ + 2,3-Bis(3-hydroxytetradecanoyl)-beta-D-glucosaminyl 1-phosphate + UMP  (cytosol)
   Genes: lpxH [WP_038271721_1]

13. Endotoxin Synthesis (myristoyl transferase), EC 2.3.1.243
   KDO(2)-lipid IV(A) with laurate + Myristoyl-ACP (n-C14:0ACP) → Acyl carrier protein + KDO(2)-lipid (A)  (cytosol)

14. Lipid A transport via ABC system (periplasm)
   ATP [cytosol] + H2O [cytosol] + KDO(2)-lipid (A) [cytosol] → ADP [cytosol] + H+ [cytosol] + Phosphate [cytosol] + KDO(2)-lipid (A) [periplasm]
   Genes: PLS229_RS10145 [WP_038271705_1] or msbA [WP_038272039_1]

15. Phosphoethanolamine transferase (c-C16:1)
   KDO(2)-lipid (A) + Phosphatidylethanolamine (dihexadec-9enoyl, n-C16:1) → 1,2-Diacyl-sn-glycerol (dihexadec-9-enoyl, n-C16:1) + Phosphoethanolamine KDO(2)-lipid (A)  (periplasm)
   Genes: WP_038270520.1

16. Phosphoethanolamine lipid A transport via ABC system (periplasm to extracellular)
   ATP [cytosol] + H2O [cytosol] + Phosphoethanolamine KDO(2)-lipid (A) [periplasm] → ADP [cytosol] + H+ [cytosol] + Phosphate [cytosol] + Phosphoethanolamine KDO(2)-lipid (A) [extracellular space]

17. Phosphoethanolamine transferase (c-C16:1)
   KDO(2)-lipid (A) + Phosphatidylethanolamine (dioctadec-11-enoyl, n-C18:1) → 1,2-Diacyl-sn-glycerol (dioctadec-11-enoyl, n-C18:1) + Phosphoethanolamine KDO(2)-lipid (A)  (periplasm)
   Genes: WP_038270520.1

18. Endotoxin Synthesis (palmitoleoyl ACP)
   Cis-hexadec-9-enoyl-[acyl-carrier protein] (n-C16:1) + KDO(2)-lipid IV(A) → Acyl carrier protein + KDO(2)-lipid IV(A) with palmitoleoyl  (cytosol)
   Genes: PLS229_RS00435 [WP_038271828_1]

19. Endotoxin Synthesis (myristoyl transferase)
   KDO(2)-lipid IV(A) with palmitoleoyl + Myristoyl-ACP (n-C14:0ACP) → Acyl carrier protein + Cold adapted KDO(2)-lipid (A)  (cytosol)

20. Lipid (cold) A transport via ABC system (periplasm)
   ATP [cytosol] + H2O [cytosol] + Cold adapted KDO(2)-lipid (A) [cytosol] → ADP [cytosol] + H+ [cytosol] + Phosphate [cytosol] + Cold adapted KDO(2)-lipid (A) [periplasm]
   Genes: msbA [WP_038272039_1]

21. Cold lipid A transport via ABC system (periplasm to extracellular)
   ATP [cytosol] + H2O [cytosol] + Cold adapted KDO(2)-lipid (A) [periplasm] → ADP [cytosol] + H+ [cytosol] + Phosphate [cytosol] + Cold adapted KDO(2)-lipid (A) [extracellular space]

Subsystem: Lipopolysaccharide Biosynthesis / Recycling